A KEGG organism pathway
Organism: Gemmata massiliana (Prokaryotes > Bacteria > Planctomycetota > Gemmata)
Projected from a reference pathway through KEGG orthologs, so not all of it need apply to this organism.

Reaction sequence 1 (genes listed for only part of it):
Step 1: Glycine => L-Serine. 5,10-Methylenetetrahydrofolate + Glycine + H2O <=> Tetrahydrofolate + L-Serine (R00945, EC 2.1.2.1). Catalysed by glycine hydroxymethyltransferase: SOIL9_10300.
Step 2: L-Serine => Hydroxypyruvate. L-Serine + Glyoxylate <=> Hydroxypyruvate + Glycine (R00588, EC 2.6.1.45). Catalysed by alanine-glyoxylate transaminase / serine-glyoxylate transaminase / serine-pyruvate transaminase: SOIL9_42310.
Step 3: Hydroxypyruvate => D-Glycerate. Reaction R01388. No gene is listed for this step.
Step 4: D-Glycerate => 2-Phospho-D-glycerate. D-Glycerate + ATP <=> 2-Phospho-D-glycerate + ADP (R08572, EC 2.7.1.165). Catalysed by glycerate 2-kinase: SOIL9_18080.
Step 5: 2-Phospho-D-glycerate <=> Phosphoenolpyruvate. 2-Phospho-D-glycerate <=> Phosphoenolpyruvate + H2O (R00658, EC 4.2.1.11). Catalysed by enolase 1/2/3: SOIL9_22170.
Step 6: Phosphoenolpyruvate => Oxaloacetate. Reaction R00345. No gene is listed for this step.
Step 7: Oxaloacetate => (S)-Malate. (S)-Malate + NAD+ <=> Oxaloacetate + NADH + H+ (R00342, EC 1.1.1.37). Catalysed by malate dehydrogenase: SOIL9_11650.
Step 8: (S)-Malate => L-Malyl-CoA. Reaction R01256. No gene is listed for this step.
Step 9: L-Malyl-CoA => Glyoxylate. Reaction R00473. No gene is listed for this step.
Step 10: Glyoxylate => Glycine. Reaction R00588 (SOIL9_42310), as in step 2 of reaction sequence 1.

Reaction sequence 2 (genes listed for only part of it):
Step 1: D-Glyceraldehyde 3-phosphate => (5-Formylfuran-3-yl)methyl phosphate. (5-Formylfuran-3-yl)methyl phosphate + Orthophosphate + 2 H2O <=> 2 D-Glyceraldehyde 3-phosphate (R10935, EC 4.2.3.153). Catalysed by (5-formylfuran-3-yl)methyl phosphate synthase: SOIL9_54320.
Step 2: (5-Formylfuran-3-yl)methyl phosphate => [5-(Aminomethyl)furan-3-yl]methyl phosphate. Reaction R11038. No gene is listed for this step.
Step 3: [5-(Aminomethyl)furan-3-yl]methyl phosphate => [5-(Aminomethyl)furan-3-yl]methyl diphosphate. Reaction R11039. No gene is listed for this step.
Step 4: New starting compound: L-Tyrosine => Tyramine. Reaction R00736. No gene is listed for this step.
Step 5: Tyramine => gamma-Glutamyltyramine. ATP + Tyramine + L-Glutamate <=> ADP + Orthophosphate + gamma-Glutamyltyramine (R10902, EC 6.3.4.24). Catalysed by tyramine---L-glutamate ligase: SOIL9_38910.
Step 6: [5-(Aminomethyl)furan-3-yl]methyl diphosphate + gamma-Glutamyltyramine => (4-{4-[2-(gamma-L-Glutamylamino)ethyl]phenoxymethyl}furan-2-yl)methanamine. [5-(Aminomethyl)furan-3-yl]methyl diphosphate + gamma-Glutamyltyramine <=> (4-{4-[2-(gamma-L-Glutamylamino)ethyl]phenoxymethyl}furan-2-yl)methanamine + Diphosphate (R11040, EC 2.5.1.131). Catalysed by (4-(4-[2-(gamma-L-glutamylamino)ethyl]phenoxymethyl)furan-2-yl)methanamine synthase: SOIL9_58910.

Further reactions:
  CO2 => Formylmethanofuran. Formylmethanofuran + 2 Oxidized ferredoxin + H2O <=> Methanofuran + 2 Reduced ferredoxin + CO2 + 2 H+ (R03015, EC 1.2.7.12). Catalysed by formylmethanofuran dehydrogenase subunit A: SOIL9_09740; formylmethanofuran dehydrogenase subunit B: SOIL9_85210; formylmethanofuran dehydrogenase subunit C: SOIL9_22190.
  Formylmethanofuran => 5-Formyl-5,6,7,8-tetrahydromethanopterin. Formylmethanofuran + 5,6,7,8-Tetrahydromethanopterin <=> Methanofuran + 5-Formyl-5,6,7,8-tetrahydromethanopterin (R03390, EC 2.3.1.101). Catalysed by formylmethanofuran--tetrahydromethanopterin N-formyltransferase: SOIL9_37840, SOIL9_85360.
  5-Formyl-5,6,7,8-tetrahydromethanopterin <=> 5,10-Methenyltetrahydromethanopterin. 5,10-Methenyltetrahydromethanopterin + H2O <=> 5-Formyl-5,6,7,8-tetrahydromethanopterin + H+ (R03464, EC 3.5.4.27). Catalysed by methenyltetrahydromethanopterin cyclohydrolase: SOIL9_11460.
  Acetate <=> Acetyl phosphate. ATP + Acetate <=> ADP + Acetyl phosphate (R00315, EC 2.7.2.1). Catalysed by acetate kinase: SOIL9_07550.
  Acetate <=> Acetyl-CoA. ATP + Acetate + CoA <=> AMP + Diphosphate + Acetyl-CoA (R00235, EC 6.2.1.1). Catalysed by acetyl-CoA synthetase: SOIL9_38680.
  (2R)-3-Sulfolactate => 3-Sulfopyruvate. (2R)-3-Sulfolactate + NAD+ <=> 3-Sulfopyruvate + NADH + H+ (R07136, EC 1.1.1.37). Catalysed by malate dehydrogenase: SOIL9_11650.
  D-Fructose 6-phosphate => D-Fructose 1,6-bisphosphate. ATP + D-Fructose 6-phosphate <=> ADP + D-Fructose 1,6-bisphosphate (R00756, EC 2.7.1.11). Catalysed by ATP-dependent phosphofructokinase / diphosphate-dependent phosphofructokinase: SOIL9_10520.
  3-Phospho-D-glycerate => 3-Phosphonooxypyruvate. 3-Phospho-D-glycerate + NAD+ <=> 3-Phosphonooxypyruvate + NADH + H+ (R01513, EC 1.1.1.95). Catalysed by D-3-phosphoglycerate dehydrogenase / 2-oxoglutarate reductase: SOIL9_03290, SOIL9_06550.
  L-Serine => 5,10-Methylenetetrahydromethanopterin. L-Serine + 5,6,7,8-Tetrahydromethanopterin <=> 5,10-Methylenetetrahydromethanopterin + Glycine + H2O (R09099, EC 2.1.2.1). Catalysed by glycine hydroxymethyltransferase: SOIL9_10300.
  5,10-Methylenetetrahydromethanopterin => 5,10-Methenyltetrahydromethanopterin. 5,10-Methylenetetrahydromethanopterin + NADP+ <=> 5,10-Methenyltetrahydromethanopterin + NADPH (R08059, EC 1.5.1.-). Catalysed by methylenetetrahydrofolate/methylenetetrahydromethanopterin dehydrogenase (NADP+): SOIL9_75900.
  2-Phospho-D-glycerate <=> 3-Phospho-D-glycerate (R01518, EC 5.4.2.11, 5.4.2.12). Catalysed by 2,3-bisphosphoglycerate-dependent phosphoglycerate mutase: SOIL9_41790; 2,3-bisphosphoglycerate-independent phosphoglycerate mutase: SOIL9_54780, SOIL9_73600.
  Formate => CO2. Formate + NAD+ <=> H+ + CO2 + NADH (R00519, EC 1.17.1.9). Catalysed by formate dehydrogenase beta subunit: SOIL9_54220.
  Formylmethanofuran => Formate. Formylmethanofuran + H2O <=> Formate + Methanofuran (R08060, EC 1.2.7.12). Catalysed by formylmethanofuran dehydrogenase subunit A: SOIL9_09740; formylmethanofuran dehydrogenase subunit B: SOIL9_85210; formylmethanofuran dehydrogenase subunit C: SOIL9_22190.
  S-(Hydroxymethyl)glutathione => S-Formylglutathione. S-(Hydroxymethyl)glutathione + NAD+ <=> S-Formylglutathione + NADH + H+ (R06983, EC 1.1.1.284). Catalysed by S-(hydroxymethyl)glutathione dehydrogenase / alcohol dehydrogenase: SOIL9_38310.
  5,6,7,8-Tetrahydromethanopterin + Formaldehyde => 5,10-Methylenetetrahydromethanopterin. 5,6,7,8-Tetrahydromethanopterin + Formaldehyde <=> 5,10-Methylenetetrahydromethanopterin + H2O (R08058, EC 4.2.1.147). Catalysed by 5,6,7,8-tetrahydromethanopterin hydro-lyase: SOIL9_33500, SOIL9_33510, SOIL9_75910.

Name of this pathway: Methane metabolism - Gemmata massiliana
KEGG pathway gms00680
Class: Metabolism > Energy metabolism

Methane is metabolized principally by methanotrophs and methanogens in the global carbon cycle. Methanotrophs consume methane as the only source of carbon, while methanogens produce methane as a metabolic byproduct. Methylotrophs, which are microorganisms that can obtain energy for growth by oxidizing one-carbon compounds, such as methanol and methane, are situated between methanotrophs and methanogens. Methanogens can obtain energy for growth by converting a limited number of substrates to methane under anaerobic conditions. Three types of methanogenic pathways are known: CO2 to methane, methanol to methane, and acetate to methane. Methanogens use 2-mercaptoethanesulfonate (CoM; coenzyme M) as the terminal methyl carrier in methanogenesis and have four enzymes for CoM biosynthesis. Coenzyme B-Coenzyme M heterodisulfide reductase (Hdr), requiring for the final reaction steps of methanogenic pathway, is divided into two types: cytoplasmic HdrABC in most methanogens and membrane-bound HdrED in Methanosarcina species. In methanotrophs and methyltrophs methane is oxidized to form formaldehyde, which is at the diverging point for further oxidation to CO2 for energy source and assimilation for biosynthesis. There are three pathways that convert formaldehyde to C2 or C3 compounds: serine pathway, ribulose monophosphate pathway, and xylulose monophosphate pathway. The first two pathways are found in prokaryotes and the third is found in yeast. As a special case of methylotrophs, various amines can be used as carbon sources in trimethylamine metabolism.
